A KEGG organism pathway
Organism: Polynucleobacter sp. SHI2 (Prokaryotes > Bacteria > Betaproteobacteria > Polynucleobacter)
Genes are placed on KEGG's reference pathway by orthology. The organism may not use every step.

[Reaction sequence 1]
(1) Pimeloyl-[acyl-carrier protein] => 8-Amino-7-oxononanoate. Pimeloyl-[acyl-carrier protein] + L-Alanine <=> 8-Amino-7-oxononanoate + Acyl-carrier protein + CO2 (R10124, EC 2.3.1.47). Catalysed by 8-amino-7-oxononanoate synthase: bioF (PSHI2_01310).
(2) New starting compound: Pimeloyl-CoA => 8-Amino-7-oxononanoate. Pimeloyl-CoA + L-Alanine <=> 8-Amino-7-oxononanoate + CoA + CO2 (R03210, EC 2.3.1.47). Catalysed by 8-amino-7-oxononanoate synthase: bioF.
(3) 8-Amino-7-oxononanoate => 7,8-Diaminononanoate. S-Adenosyl-L-methionine + 8-Amino-7-oxononanoate <=> S-Adenosyl-4-methylthio-2-oxobutanoate + 7,8-Diaminononanoate (R03231, EC 2.6.1.62). Catalysed by adenosylmethionine---8-amino-7-oxononanoate aminotransferase: bioA (PSHI2_01320).
(4) 7,8-Diaminononanoate => Dethiobiotin. ATP + 7,8-Diaminononanoate + CO2 <=> ADP + Orthophosphate + Dethiobiotin (R03182, EC 6.3.3.3). Catalysed by dethiobiotin synthetase: bioD (PSHI2_01300).
(5) Dethiobiotin => Biotin. Dethiobiotin + Sulfur donor + 2 S-Adenosyl-L-methionine + 2 e- + 2 H+ <=> Biotin + 2 L-Methionine + 2 5'-Deoxyadenosine (R01078, EC 2.8.1.6). Catalysed by biotin synthase: bioB (PSHI2_02030).

[Reaction sequence 2 (genes listed for only part of it)]
(1) Malonyl-[acyl-carrier protein] => Malonyl-[acp] methyl ester. S-Adenosyl-L-methionine + Malonyl-[acyl-carrier protein] <=> S-Adenosyl-L-homocysteine + Malonyl-[acp] methyl ester (R09543, EC 2.1.1.197). Catalysed by malonyl-CoA O-methyltransferase: bioC (PSHI2_22360).
(2) Malonyl-[acp] methyl ester => 3-Ketoglutaryl-[acp] methyl ester. Malonyl-[acp] methyl ester + Malonyl-[acyl-carrier protein] <=> 3-Ketoglutaryl-[acp] methyl ester + CO2 + Acyl-carrier protein (R10115, EC 2.3.1.179). Catalysed by 3-oxoacyl-[acyl-carrier-protein] synthase II: fabF (PSHI2_14410).
(3) 3-Ketoglutaryl-[acp] methyl ester => 3-Hydroxyglutaryl-[acp] methyl ester. 3-Ketoglutaryl-[acp] methyl ester + NADPH + H+ <=> 3-Hydroxyglutaryl-[acp] methyl ester + NADP+ (R10116, EC 1.1.1.100). Catalysed by 3-oxoacyl-[acyl-carrier protein] reductase: PSHI2_02790, PSHI2_06290, PSHI2_10950, fabG (PSHI2_14430).
(4) 3-Hydroxyglutaryl-[acp] methyl ester => Enoylglutaryl-[acp] methyl ester. 3-Hydroxyglutaryl-[acp] methyl ester <=> Enoylglutaryl-[acp] methyl ester + H2O (R10117, EC 4.2.1.59). Catalysed by 3-hydroxyacyl-[acyl-carrier-protein] dehydratase: fabZ (PSHI2_12420).
(5) Enoylglutaryl-[acp] methyl ester => Glutaryl-[acp] methyl ester. Enoylglutaryl-[acp] methyl ester + NADPH + H+ <=> Glutaryl-[acp] methyl ester + NADP+ (R10118, EC 1.3.1.10). Catalysed by enoyl-[acyl-carrier protein] reductase I: fabI (PSHI2_13690), PSHI2_16640.
(6) Glutaryl-[acp] methyl ester => 3-Ketopimeloyl-[acp] methyl ester. Glutaryl-[acp] methyl ester + Malonyl-[acyl-carrier protein] <=> 3-Ketopimeloyl-[acp] methyl ester + CO2 + Acyl-carrier protein (R10119, EC 2.3.1.179). Catalysed by 3-oxoacyl-[acyl-carrier-protein] synthase II: fabF.
(7) 3-Ketopimeloyl-[acp] methyl ester => 3-Hydroxypimeloyl-[acp] methyl ester. 3-Ketopimeloyl-[acp] methyl ester + NADPH + H+ <=> 3-Hydroxypimeloyl-[acp] methyl ester + NADP+ (R10120, EC 1.1.1.100). Catalysed by 3-oxoacyl-[acyl-carrier protein] reductase: PSHI2_02790, PSHI2_06290, PSHI2_10950, fabG.
(8) 3-Hydroxypimeloyl-[acp] methyl ester => Enoylpimeloyl-[acp] methyl ester. 3-Hydroxypimeloyl-[acp] methyl ester <=> Enoylpimeloyl-[acp] methyl ester + H2O (R10121, EC 4.2.1.59). Catalysed by 3-hydroxyacyl-[acyl-carrier-protein] dehydratase: fabZ.
(9) Enoylpimeloyl-[acp] methyl ester => Pimeloyl-[acyl-carrier protein] methyl ester. Enoylpimeloyl-[acp] methyl ester + NADPH + H+ <=> Pimeloyl-[acyl-carrier protein] methyl ester + NADP+ (R10122, EC 1.3.1.10). Catalysed by enoyl-[acyl-carrier protein] reductase I: fabI, PSHI2_16640.
(10) Pimeloyl-[acyl-carrier protein] methyl ester => Pimeloyl-[acyl-carrier protein]. Reaction R09725. No gene is listed for this step.

[Further reactions]
- 8-Amino-7-(carboxyamino)nonanoate => Dethiobiotin. 8-Amino-7-(carboxyamino)nonanoate + ATP <=> Dethiobiotin + ADP + Orthophosphate (R12934, EC 6.3.3.3). Catalysed by dethiobiotin synthetase: bioD.
- Biotin => Biotinyl-5'-AMP. ATP + Biotin <=> Diphosphate + Biotinyl-5'-AMP (R01074, EC 6.3.4.15). Catalysed by BirA family transcriptional regulator, biotin operon repressor / biotin---[acetyl-CoA-carboxylase] ligase: birA (PSHI2_22620).
- Biotinyl-5'-AMP => Holo-[carboxylase]. Biotinyl-5'-AMP + Apo-[carboxylase] <=> AMP + Holo-[carboxylase] (R05145, EC 6.3.4.15). Catalysed by BirA family transcriptional regulator, biotin operon repressor / biotin---[acetyl-CoA-carboxylase] ligase: birA.

This pathway is Biotin metabolism - Polynucleobacter sp. SHI2.
KEGG pathway poly00780
Class: Metabolism > Metabolism of cofactors and vitamins

[Modules complete in this genome]
- Biotin biosynthesis, pimeloyl-ACP/CoA => biotin (M00123)
